Organism: Haloglomus irregulare. Proteins placed by automatic annotation (unreviewed entries).

Sub-pathway: L-alanine and anthranilate from L-kynurenine
Step 1 of 1: kynureninase (EC 3.7.1.3). Genes: kynU (DP107_13150, A0A554MXS4)
  L-kynurenine + H2O = anthranilate + L-alanine + H(+) [RHEA:16813]
  3-hydroxy-L-kynurenine + H2O = 3-hydroxyanthranilate + L-alanine + H(+) [RHEA:25143]

Pathway: L-kynurenine degradation (amino-acid degradation) in Haloglomus irregulare.
